N(7)-methylguanine-tRNA biosynthesis in Alteromonas marina

Class: tRNA modification. Proteins placed by automatic annotation (unreviewed entries).

Member: tRNA (guanine(46)-N(7))-methyltransferase (EC 2.1.1.33). Genes: trmB (RJ41_04000, A0A0B3YF99)
  guanosine(46) in tRNA + S-adenosyl-L-methionine = N(7)-methylguanosine(46) in tRNA + S-adenosyl-L-homocysteine [RHEA:42708]
